Glycolysis in Rhizobium altiplani

Class: Carbohydrate degradation. Proteins placed by automatic annotation (unreviewed entries).

Sub-pathway: D-glyceraldehyde 3-phosphate and glycerone phosphate from D-glucose
Step 2 of 4: glucose-6-phosphate isomerase (EC 5.3.1.9). Genes: pgi (AS026_15335, A0A109JCG0)
  alpha-D-glucose 6-phosphate = beta-D-fructose 6-phosphate [RHEA:11816]
Step 3 of 4: diphosphate--fructose-6-phosphate 1-phosphotransferase (EC 2.7.1.90). Genes: pfp (AS026_14450, A0A120FHW8)
  beta-D-fructose 6-phosphate + diphosphate = beta-D-fructose 1,6-bisphosphate + phosphate + H(+) [RHEA:13613]
Step 4 of 4: fructose-bisphosphate aldolase (EC 4.1.2.13). Genes: AS026_10750 (A0A120FJN8)
  beta-D-fructose 1,6-bisphosphate = D-glyceraldehyde 3-phosphate + dihydroxyacetone phosphate [RHEA:14729]

Sub-pathway: D-glyceraldehyde 3-phosphate from glycerone phosphate
Step 1 of 1: triose-phosphate isomerase (EC 5.3.1.1). Genes: tpiA (AS026_07280, A0A109JLR6), AS026_03255 (A0A109JR77)
  D-glyceraldehyde 3-phosphate = dihydroxyacetone phosphate [RHEA:18585]

Sub-pathway: pyruvate from D-glyceraldehyde 3-phosphate
Step 2 of 5: phosphoglycerate kinase (EC 2.7.2.3). Genes: pgk (AS026_10745, A0A109JI87)
  (2R)-3-phosphoglycerate + ATP = (2R)-3-phospho-glyceroyl phosphate + ADP [RHEA:14801]
Step 3 of 5: phosphoglycerate mutase (2,3-diphosphoglycerate-dependent) (EC 5.4.2.11); phosphoglycerate mutase (2,3-diphosphoglycerate-independent) (EC 5.4.2.12). Genes: gpmA (AS026_24025, A0A109J338)
  (2R)-2-phosphoglycerate = (2R)-3-phosphoglycerate [RHEA:15901]
Step 4 of 5: phosphopyruvate hydratase (EC 4.2.1.11). Genes: eno (AS026_22765, A0A125Q4G4)
  (2R)-2-phosphoglycerate = phosphoenolpyruvate + H2O [RHEA:10164]
Step 5 of 5: pyruvate kinase (EC 2.7.1.40). Genes: AS026_15600 (A0A109JB21)
  pyruvate + ATP = phosphoenolpyruvate + ADP + H(+) [RHEA:18157]
